# Protein biosynthesis > ribosome biogenesis > small ribosomal subunit (SSU) > SSU proteome > component RPS30

Organism: Gossypium hirsutum
Source: MapMan bin assignment (PLAZA 5.0)

Genes assigned to this bin (6):
Gohir.A13G194200, Gohir.D13G200000, Gohir.D05G029500, Gohir.D10G065100, Gohir.A10G063500, Gohir.A05G027700

Identifier: 17.1.3.1.32
Parent bin: Protein biosynthesis > ribosome biogenesis > small ribosomal subunit (SSU) > SSU proteome
